Organism: Mus musculus
Source: Rat Genome Database disease ontology annotations
Evidence codes: ISO sequence orthology

Genes annotated directly (1):
- Liph (lipase H): ISO from OMIM; ISO from ClinVar PMID:17333281

Disease: hypotrichosis 7
A hypotrichosis that has material basis in a autosomal recessive mutation of the LIPH gene on chromosome 3q27.2.
Identifier: DOID:0110704
Synonyms: alopecia universalis congenita, Mari type; Hypotrichosis, Localized, Autosomal Recessive, 2; HYPT7; LAH2; LIPH-RELATED CONDITION; total hypotrichosis, Mari type
Parent terms: is a autosomal recessive disease; is a hypotrichosis; is a alopecia
